HSFA7/ HSFA6B-regulatory network-induced by drought and ABA.

Organism: Manihot esculenta
Source: Plant Reactome R-MES-9623703

Inferred computationally, by protein orthology, from the curated rice pathway; names of forms and residue numbers follow that pathway's proteins.

Parent pathway: Response to Drought
Child pathways:
- Abscisic acid (ABA) mediated signaling

Members (sub-pathways included) (19): LOC110600751, LOC110601374, LOC110601603, LOC110602534, LOC110603446, LOC110603726, LOC110605197, LOC110605352, LOC110610442, LOC110610668, LOC110611334, LOC110612754, LOC110619526, LOC110625187, LOC110628118, LOC110629381, Manes.01G071051.v8.1, Manes.01G168600.v8.1, Manes.11G023300.v8.1